# Nucleotide metabolism > purines > catabolism > xanthine dehydrogenase (XDH)

Organism: Pisum sativum
Source: MapMan bin assignment (PLAZA 5.0)

Genes assigned to this bin (1):
- Psat5g286360

Identifier: 6.1.5.4
Parent bin: Nucleotide metabolism > purines > catabolism
